Phytic acid biosynthesis

Organism: Selaginella moellendorffii
Source: Plant Reactome R-SMO-9640027; GO: myo-inositol hexakisphosphate biosynthetic process (GO:0010264)

Inferred computationally, by protein orthology, from the curated rice pathway; names of forms and residue numbers follow that pathway's proteins.

Part of: Secondary metabolism
Contains the pathways:
- Phytic acid biosynthesis (lipid-independent)

Genes (sub-pathways included) (6): LOC9634264, LOC9642346, LOC9643802, LOC9653510, LOC9657675, LOC9657878